One subsystem of EMBL GEMs Defluviitoga tunisiensis, a genome-scale metabolic model of Defluviitoga tunisiensis: 23 reactions and 8 genes.
The model file names no subsystems; reactions are grouped by the subsystem or pathway that their identifiers have in BiGG, VMH, KEGG or MetaCyc, so a group may be only a fragment of its pathway.

reaction | equation | compartment | EC | gene rule | PMID
Murein D,D-endopeptidase (murein5px4p) (periplasm) | H2O + Two disacharide linked murein units, pentapeptide crosslinked tetrapeptide (A2pm->D-ala) (middle of chain) => Two linked disacharide pentapeptide and tetrapeptide murein units (uncrosslinked, middle of chain) | periplasm | - | ACZ5LC_RS05165 [WP_045088116_1] | -
Murein D,D-endopeptidase (murein4px4px4p) (periplasm) | H2O + Three disacharide linked murein units (tetrapeptide crosslinked tetrapeptide (A2pm->D-ala) & tetrapeptide corsslinked tetrapeptide (A2pm->D-ala)) (middle of chain) => Three disacharide linked murein units (tetrapeptide crosslinked tetrapeptide (A2pm->D-ala), one uncrosslinked tetrapaptide) (middle of chain) | periplasm | - | ACZ5LC_RS05165 [WP_045088116_1] | -
Murein lytic transglycosylase (murein4px4p4p) (periplasm) | Three disacharide linked murein units (tetrapeptide crosslinked tetrapeptide (A2pm->D-ala), one uncrosslinked tetrapaptide) (middle of chain) => N-Acetyl-D-glucosamine(anhydrous)N-Acetylmuramyl-tetrapeptide + Two disacharide linked murein units, tetrapeptide corsslinked tetrapeptide (A2pm->D-ala) (middle of chain) | periplasm | - | ACZ5LC_RS08890 [WP_045087215_1] | -
GlcNAc-anhMurNAc tetrapeptide transport in via proton symport (periplasm) | N-Acetyl-D-glucosamine(anhydrous)N-Acetylmuramyl-tetrapeptide [periplasm] + H+ [periplasm] => N-Acetyl-D-glucosamine(anhydrous)N-Acetylmuramyl-tetrapeptide [cytosol] + H+ [cytosol] | several | - | - | -
N-Acetyl-D-glucosamine(anhydrous)N-Acetylmuramyl-tetrapeptide L,D-carboxypeptidase | N-Acetyl-D-glucosamine(anhydrous)N-Acetylmuramyl-tetrapeptide + H2O => D-Alanine + N-Acetyl-D-glucosamine(anhydrous)N-Acetylmuramyl-tripeptide | cytosol | - | - | -
N-Acetyl-D-glucosamine(anhydrous)N-Acetylmuramyl-tripeptide amidase | N-Acetyl-D-glucosamine(anhydrous)N-Acetylmuramyl-tripeptide + H2O => L-alanine-D-glutamate-meso-2,6-diaminoheptanedioate + N-Acetyl-D-glucosamine(anhydrous)N-Acetylmuramic acid | cytosol | - | ACZ5LC_RS08800 [WP_052670234_1] | -
UDP-N-acetylmuramate:L-alanyl-gamma-D-glutamyl-meso-diaminopimelate ligase | L-alanine-D-glutamate-meso-2,6-diaminoheptanedioate + ATP + UDP-N-acetylmuramate => ADP + H+ + Phosphate + UDP-N-acetylmuramoyl-L-alanyl-D-gamma-glutamyl-meso-2,6-diaminopimelate | cytosol | - | - | -
N-Acetyl-D-glucosamine(anhydrous)N-Acetylmuramyl beta -1,4-N-acetylglucosaminidase | N-Acetyl-D-glucosamine(anhydrous)N-Acetylmuramic acid + H2O => N-Acetyl-D-glucosamine + 1,6-anhydrous-N-Acetylmuramate | cytosol | - | ACZ5LC_RS07605 [WP_045087009_1] or WP_045088185.1 | -
N-acetylglucosamine kinase | N-Acetyl-D-glucosamine + ATP => N-Acetyl-D-glucosamine 6-phosphate + ADP + H+ | cytosol | 2.7.1.59 | - | -
1,6-anhydrous-N-Acetylmuramate kinase | 1,6-anhydrous-N-Acetylmuramate + ATP + H2O => N-acetylmuramate 6-phosphate + ADP + H+ | cytosol | - | WP_045088165.1 | -
N-Acetyl-D-glucosamine(anhydrous)N-Acetylmuramyl-tripeptide beta -1,4-N-acetylglucosaminidase | N-Acetyl-D-glucosamine(anhydrous)N-Acetylmuramyl-tripeptide + H2O => N-Acetyl-D-glucosamine + 1,6-anhydrous-N-Acetylmuramyl-tripeptide | cytosol | - | ACZ5LC_RS07605 [WP_045087009_1] or WP_045088185.1 | -
Anhydrous-N-Acetylmuramyl-tripeptide amidase | 1,6-anhydrous-N-Acetylmuramyl-tripeptide + H2O => L-alanine-D-glutamate-meso-2,6-diaminoheptanedioate + 1,6-anhydrous-N-Acetylmuramate | cytosol | - | ACZ5LC_RS08800 [WP_052670234_1] | -
N-Acetyl-D-glucosamine(anhydrous)N-Acetylmuramyl-tetrapeptide beta -1,4-N-acetylglucosaminidase | N-Acetyl-D-glucosamine(anhydrous)N-Acetylmuramyl-tetrapeptide + H2O => N-Acetyl-D-glucosamine + 1,6-anhydrous-N-Acetylmuramyl-tetrapeptide | cytosol | - | ACZ5LC_RS07605 [WP_045087009_1] or WP_045088185.1 | -
Anhydrous-N-Acetylmuramyl-tetrapeptide amidase | 1,6-anhydrous-N-Acetylmuramyl-tetrapeptide + H2O => L-alanine-D-glutamate-meso-2,6-diaminoheptanedioate-D-alanine + 1,6-anhydrous-N-Acetylmuramate | cytosol | - | ACZ5LC_RS08800 [WP_052670234_1] | -
Tetrapeptide L,D-carboxypeptidase | L-alanine-D-glutamate-meso-2,6-diaminoheptanedioate-D-alanine + H2O => L-alanine-D-glutamate-meso-2,6-diaminoheptanedioate + D-Alanine | cytosol | - | - | -
Murein D,D-endopeptidase (murein4px4p) (periplasm) | H2O + Two disacharide linked murein units, tetrapeptide corsslinked tetrapeptide (A2pm->D-ala) (middle of chain) => Two linked disacharide tetrapeptide murein units (uncrosslinked, middle of chain) | periplasm | - | ACZ5LC_RS05165 [WP_045088116_1] | -
Murein lytic transglycosylase (murein4p4p) (periplasm) | Two linked disacharide tetrapeptide murein units (uncrosslinked, middle of chain) => 2 N-Acetyl-D-glucosamine(anhydrous)N-Acetylmuramyl-tetrapeptide | periplasm | - | ACZ5LC_RS08890 [WP_045087215_1] | -
Murein L,D-endopeptidase (murein5px3p) (periplasm) | H2O + Two disacharide linked murein units, pentapeptide corsslinked tripeptide (A2pm->A2pm) (middle of chain) => Two linked disacharide pentapeptide and tripeptide murein units (uncrosslinked, middle of chain) | periplasm | - | WP_045087477.1 or WP_084217309.1 | -
Murein lytic transglycosylase (murein4p3p) (periplasm) | Two linked disacharide tetrapeptide and tripeptide murein units (uncrosslinked, middle of chain) => N-Acetyl-D-glucosamine(anhydrous)N-Acetylmuramyl-tripeptide + N-Acetyl-D-glucosamine(anhydrous)N-Acetylmuramyl-tetrapeptide | periplasm | - | ACZ5LC_RS08890 [WP_045087215_1] | -
N-Acetyl-D-glucosamine(anhydrous)N-Acetylmuramyl-tripeptide amidase (periplasm) | N-Acetyl-D-glucosamine(anhydrous)N-Acetylmuramyl-tripeptide + H2O => L-alanine-D-glutamate-meso-2,6-diaminoheptanedioate + N-Acetyl-D-glucosamine(anhydrous)N-Acetylmuramic acid | periplasm | - | ACZ5LC_RS08800 [WP_052670234_1] | -
Tripeptide (LalaDgluMdap) transport via ABC system (periplasm) | ATP [cytosol] + H2O [cytosol] + L-alanine-D-glutamate-meso-2,6-diaminoheptanedioate [periplasm] => L-alanine-D-glutamate-meso-2,6-diaminoheptanedioate [cytosol] + ADP [cytosol] + H+ [cytosol] + Phosphate [cytosol] | several | - | - | -
GlcNAc-anhMurNAc tripeptide transport in via proton symport (periplasm) | N-Acetyl-D-glucosamine(anhydrous)N-Acetylmuramyl-tripeptide [periplasm] + H+ [periplasm] => N-Acetyl-D-glucosamine(anhydrous)N-Acetylmuramyl-tripeptide [cytosol] + H+ [cytosol] | several | - | - | -
Murein lytic transglycosylase (murein3p3p) (periplasm) | Two linked disacharide tripeptide murein units (uncrosslinked, middle of chain) => 2 N-Acetyl-D-glucosamine(anhydrous)N-Acetylmuramyl-tripeptide | periplasm | - | ACZ5LC_RS08890 [WP_045087215_1] | -

Subsystem: Murein Recycling